A KEGG organism pathway
Organism: Neophocaena asiaeorientalis asiaeorientalis (Yangtze finless porpoise) (Eukaryotes > Animals > Mammals > Artiodactyla)
Projected from a reference pathway through KEGG orthologs, so not all of it need apply to this organism.

## Interactions and regulation (reference wiring, genes placed by orthology)
NOS1 is linked to GUCY1A1 group (GUCY1A1, GUCY1A2, GUCY1B1, 112406682 [GUCY1B]) and HRAS/KRAS/NRAS via Nitric oxide.
HRAS/KRAS/NRAS activates BRAF/RAF1/ARAF.
BRAF/RAF1/ARAF activates MAP2K1/MAP2K2.
MAP2K1/MAP2K2 activates MAPK3/MAPK1.
MAPK3/MAPK1 activates PLA2G4E group (PLA2G4E, PLA2G4F, PLA2G4D, PLA2G4A, 112391147 [PLA2G4]).
PLA2G4E group is linked to PRKCA/PRKCB/PRKCG via Arachidonate.
PRKCA/PRKCB/PRKCG is linked to CACNA1A via Calcium cation.
CACNA1A is linked to Calcium cation via PRKCA/PRKCB/PRKCG.
GUCY1A1 group is linked to PRKG1/PRKG2 via 3',5'-Cyclic GMP.
PRKG1/PRKG2 activates PPP1R17.
PPP1R17 inhibits PPP2R1B group (PPP2R1B, PPP2R1A, PPP2CA, PPP2CB).
PPP2R1B group inhibits MAP2K1/MAP2K2, MAPK3/MAPK1 and PRKCA/PRKCB/PRKCG.
GRID2 is linked to L-Glutamate (relation type not given).
GRM1 is linked to L-Glutamate (relation type not given).
GRM1 activates GNA12 group (GNA12, GNAO1, GNAZ, GNAI2, GNAI1, GNAI3, GNA13, 112402955 [GNAS], 112402987 [GNAS]) and GNA11/112395611 [GNAQ].
GNA11/112395611 [GNAQ] activates PLCB2 group (PLCB2, PLCB3, PLCB1, PLCB4).
PLCB2 group is linked to PRKCA/PRKCB/PRKCG via Diacylglycerol.
PLCB2 group is linked to ITPR1/ITPR2/ITPR3 via D-myo-Inositol 1,4,5-trisphosphate.
GNA12 group activates PLA2G4E group.
GRIA1/GRIA2/GRIA3 is linked to L-Glutamate (relation type not given).
GRIA1/GRIA2/GRIA3 activates LYN.
LYN activates PRKCA/PRKCB/PRKCG.
RYR1 is linked to Calcium cation and CACNA1A via PRKCA/PRKCB/PRKCG.
CRH activates CRHR1.
CRHR1 activates GNA12 group.
IGF1 activates IGF1R.
IGF1R activates GNA12 group.

## Genes
PRKCA (112410312): protein kinase C alpha type [K02677; EC 2.7.11.13]
HRAS (112402519): GTPase HRas isoform X1 [K02833]
PPP2R1B (112405714): serine/threonine-protein phosphatase 2A 65 kDa regulatory subunit A beta isoform isoform X1 [K03456]
PPP2R1A (112415426): serine/threonine-protein phosphatase 2A 65 kDa regulatory subunit A alpha isoform [K03456]
CACNA1A (112414738): voltage-dependent calcium channel P/Q type alpha-1A [K04344]
GNA12 (112412027): guanine nucleotide-binding protein subunit alpha-12 [K04346]
BRAF (112398096): serine/threonine-protein kinase B-raf isoform X1 [K04365; EC 2.7.11.1]
RAF1 (112407243): RAF proto-oncogene serine/threonine-protein kinase isoform X1 [K04366; EC 2.7.11.1]
MAP2K1 (112393112): dual specificity mitogen-activated protein kinase kinase 1 [K04368; EC 2.7.12.2]
MAP2K2 (112400165): dual specificity mitogen-activated protein kinase kinase 2 [K04369; EC 2.7.12.2]
MAPK3 (112399342): mitogen-activated protein kinase 3 [K04371; EC 2.7.11.24]
MAPK1 (112412232): mitogen-activated protein kinase 1 [K04371; EC 2.7.11.24]
PPP2CA (112399680): serine/threonine-protein phosphatase 2A catalytic subunit alpha isoform [K04382; EC 3.1.3.16]
PPP2CB (112413111): serine/threonine-protein phosphatase 2A catalytic subunit beta isoform [K04382; EC 3.1.3.16]
GNAO1 (112403775): LOW QUALITY PROTEIN: guanine nucleotide-binding protein G(o) subunit alpha [K04534]
GNAZ (112412310): guanine nucleotide-binding protein G(z) subunit alpha [K04535]
CRHR1 (112410282): corticotropin-releasing factor receptor 1 [K04578]
GRM1 (112401627): metabotropic glutamate receptor 1 isoform X1 [K04603]
GNAI2 (112394627): guanine nucleotide-binding protein G(i) subunit alpha-2 [K04630]
GNAI1 (112395048): guanine nucleotide-binding protein G(i) subunit alpha-1 [K04630]
GNAI3 (112397853): guanine nucleotide-binding protein G(k) subunit alpha [K04630]
112402955: guanine nucleotide-binding protein G(s) subunit alpha isoforms XLas-like [K04632]
112402987: neuroendocrine secretory protein 55-like [K04632]
112395611: guanine nucleotide-binding protein G(q) subunit alpha [K04634]
GNA11 (112396330): guanine nucleotide-binding protein subunit alpha-11 [K04635]
GNA13 (112410234): guanine nucleotide-binding protein subunit alpha-13 [K04639]
ITPR1 (112400978): inositol 1,4,5-trisphosphate receptor type 1 isoform X1 [K04958]
ITPR2 (112391770): inositol 1,4,5-trisphosphate receptor type 2 isoform X1 [K04959]
ITPR3 (112414026): inositol 1,4,5-trisphosphate receptor type 3 [K04960]
RYR1 (112392404): ryanodine receptor 1 [K04961]
IGF1R (112390977): insulin-like growth factor 1 receptor isoform X1 [K05087; EC 2.7.10.1]
GRIA1 (112409808): glutamate receptor 1 [K05197]
GRIA2 (112400406): glutamate receptor 2 [K05198]
GRIA3 (112401117): glutamate receptor 3 [K05199]
GRID2 (112393740): glutamate receptor delta-2 subunit [K05207]
CRH (112398226): corticotropin-releasing hormone [K05256]
IGF1 (112391070): insulin-like growth factor I isoform X1 [K05459]
LYN (112398227): tyrosine-protein kinase Lyn isoform X1 [K05854; EC 2.7.10.2]
PLCB2 (112391181): 1-phosphatidylinositol 4,5-bisphosphate phosphodiesterase beta-2 isoform X1 [K05858; EC 3.1.4.11]
PLCB3 (112402291): 1-phosphatidylinositol 4,5-bisphosphate phosphodiesterase beta-3 [K05858; EC 3.1.4.11]
PLCB1 (112412530): 1-phosphatidylinositol 4,5-bisphosphate phosphodiesterase beta-1 [K05858; EC 3.1.4.11]
PLCB4 (112412538): 1-phosphatidylinositol 4,5-bisphosphate phosphodiesterase beta-4 [K05858; EC 3.1.4.11]
PRKG1 (112399588): cGMP-dependent protein kinase 1 isoform X1 [K07376; EC 2.7.11.12]
KRAS (112391643): GTPase KRas isoform X1 [K07827]
NRAS (112413065): GTPase NRas [K07828]
PPP1R17 (112394057): protein phosphatase 1 regulatory subunit 17 [K08067]
ARAF (112402589): serine/threonine-protein kinase A-Raf isoform X1 [K08845; EC 2.7.11.1]
GUCY1A1 (112400435): guanylate cyclase soluble subunit alpha-1 [K12318; EC 4.6.1.2]
GUCY1A2 (112415741): guanylate cyclase soluble subunit alpha-2 [K12318; EC 4.6.1.2]
GUCY1B1 (112400440): guanylate cyclase soluble subunit beta-1 isoform X1 [K12319; EC 4.6.1.2]
112406682: LOW QUALITY PROTEIN: guanylate cyclase soluble subunit beta-2-like [K12319; EC 4.6.1.2]
NOS1 (112408771): nitric oxide synthase, brain [K13240; EC 1.14.13.39]
112391147: cytosolic phospholipase A2 beta-like isoform X1 [K16342; EC 3.1.1.4]
PLA2G4E (112391280): cytosolic phospholipase A2 epsilon [K16342; EC 3.1.1.4]
PLA2G4F (112391289): cytosolic phospholipase A2 zeta isoform X1 [K16342; EC 3.1.1.4]
PLA2G4D (112391290): cytosolic phospholipase A2 delta [K16342; EC 3.1.1.4]
PLA2G4A (112403548): cytosolic phospholipase A2 [K16342; EC 3.1.1.4]
PRKG2 (112414514): cGMP-dependent protein kinase 2 isoform X1 [K19477; EC 2.7.11.12]
PRKCB (112399411): protein kinase C beta type isoform X1 [K19662; EC 2.7.11.13]
PRKCG (112397907): protein kinase C gamma type [K19663; EC 2.7.11.13]

The pathway described above: Long-term depression - Neophocaena asiaeorientalis asiaeorientalis (Yangtze finless porpoise)
KEGG pathway nasi04730
Class: Organismal Systems > Nervous system
